Organism: Candidatus Kurthia intestinigallinarum. Proteins placed by automatic annotation (unreviewed entries).

Sub-pathway: (S)-malate from fumarate
Step 1 of 1: fumarate hydratase (EC 4.2.1.2). Genes: fumC (QI30_15205, A0A433RR64)
  (S)-malate = fumarate + H2O [RHEA:12460]

Sub-pathway: oxaloacetate from (S)-malate (quinone route)
Step 1 of 1: malate dehydrogenase (quinone) (EC 1.1.5.4). Genes: mqo (QI30_18330, A0A433RQ02)
  (S)-malate + a quinone = a quinol + oxaloacetate [RHEA:46012]

Sub-pathway: isocitrate from oxaloacetate
Step 1 of 2: citrate synthase (unknown stereospecificity) (EC 2.3.3.16); citrate (Si)-synthase (EC 2.3.3.1). Genes: QI30_01680 (A0A433RY01)
  oxaloacetate + acetyl-CoA + H2O = citrate + CoA + H(+) [RHEA:16845]
Step 2 of 2: aconitate hydratase (EC 4.2.1.3). Genes: QI30_06445 (A0A433RV90)
  citrate = D-threo-isocitrate [RHEA:10336]

Sub-pathway: succinate from succinyl-CoA (ligase route)
Step 1 of 1: succinate--CoA ligase (ADP-forming) (EC 6.2.1.5); succinate--CoA ligase (GDP-forming) (EC 6.2.1.4). Genes: sucD (QI30_10500, A0A433RT73), sucC (QI30_10505, A0A433RT78)
  succinate + ATP + CoA = succinyl-CoA + ADP + phosphate [RHEA:17661]
  GTP + succinate + CoA = succinyl-CoA + GDP + phosphate [RHEA:22120]

Pathway: tricarboxylic acid cycle (carbohydrate metabolism) in Candidatus Kurthia intestinigallinarum.
